Bostr.3640s0057 targets
Boechera stricta, PlantRegMap

Method: promoter motif matches that lie in conserved elements or pass the FunTFBS conservation filter

Targets with a functional binding site (FunTFBS) (76):
Bostr.26675s0031, Bostr.26326s0046, Bostr.9600s0033, Bostr.19424s0256, Bostr.0697s0077, Bostr.3148s0211, Bostr.23794s0837, Bostr.25993s0246, Bostr.15697s0022, Bostr.0556s0338, Bostr.0556s0436, Bostr.9017s0018, Bostr.18351s0295, Bostr.3288s0053, Bostr.25463s0320, Bostr.2199s0030, Bostr.13671s0344, Bostr.23794s0874, Bostr.10273s0048, Bostr.23794s0591, Bostr.19424s0991, Bostr.24513s0188, Bostr.26527s0328, Bostr.22252s0207, Bostr.26527s0011,
Bostr.9345s0014, Bostr.7128s0331, Bostr.19424s0557, Bostr.26833s0831, Bostr.29344s0005, Bostr.0568s0024, Bostr.7365s0065, Bostr.19424s0990, Bostr.6864s0123, Bostr.19424s0531, Bostr.10273s0203, Bostr.25219s0446, Bostr.2570s0216, Bostr.23794s0703, Bostr.7867s1209, Bostr.0556s0686, Bostr.20129s0481, Bostr.12722s0040, Bostr.5763s0038, Bostr.25463s0373, Bostr.30057s0095, Bostr.29827s0143, Bostr.29223s0123, Bostr.26833s0167, Bostr.3288s0052,
Bostr.23794s0386, Bostr.6758s0084, Bostr.0568s0023, Bostr.7128s0427, Bostr.18351s0244, Bostr.19046s0023, Bostr.1460s0015, Bostr.6251s0119, Bostr.3359s0115, Bostr.10199s0047, Bostr.1460s0165, Bostr.7128s0428, Bostr.7867s1423, Bostr.9017s0032, Bostr.2570s0217, Bostr.25542s0104, Bostr.7867s1257, Bostr.12659s0094, Bostr.6758s0056, Bostr.25463s0156, Bostr.25993s0247, Bostr.26833s0498, Bostr.22252s0084, Bostr.26833s0251, Bostr.23794s0052,
Bostr.26959s0401

Targets with a motif in a conserved element (214):
Bostr.0124s0053, Bostr.0556s0114, Bostr.0556s0243, Bostr.0556s0373, Bostr.0556s0576, Bostr.0556s0760, Bostr.0556s0791, Bostr.0556s0792, Bostr.0568s0035, Bostr.0568s0069, Bostr.0568s0133, Bostr.0568s0233, Bostr.0568s0395, Bostr.0568s0464, Bostr.0568s0477, Bostr.0597s0056, Bostr.0597s0121, Bostr.0697s0034, Bostr.0697s0129, Bostr.10273s0071, Bostr.10273s0132, Bostr.10273s0314, Bostr.10273s0328, Bostr.11793s0042, Bostr.11793s0096,
Bostr.12302s0027, Bostr.12659s0144, Bostr.12659s0158, Bostr.13083s0047, Bostr.13129s0018, Bostr.13129s0043, Bostr.13129s0293, Bostr.13129s0438, Bostr.13129s0477, Bostr.13129s0508, Bostr.13158s0170, Bostr.13158s0172, Bostr.13208s0032, Bostr.13208s0034, Bostr.13218s0001, Bostr.13671s0120, Bostr.13671s0260, Bostr.13671s0278, Bostr.13671s0306, Bostr.13671s0481, Bostr.13671s0482, Bostr.14547s0019, Bostr.1460s0213, Bostr.15654s0044, Bostr.15697s0185,
Bostr.15774s0121, Bostr.15774s0184, Bostr.16335s0079, Bostr.18351s0017, Bostr.18351s0051, Bostr.18351s0148, Bostr.18351s0182, Bostr.18351s0355, Bostr.18351s0422, Bostr.18351s0423, Bostr.18473s0348, Bostr.19046s0026, Bostr.19046s0027, Bostr.19046s0030, Bostr.19412s0004, Bostr.19424s0148, Bostr.19424s0204, Bostr.19424s0282, Bostr.19424s0532, Bostr.19424s0562, Bostr.19424s0616, Bostr.19424s0762, Bostr.19424s0782, Bostr.19424s0916, Bostr.19424s0923,
Bostr.19424s1054, Bostr.19424s1088, Bostr.20055s0044, Bostr.20129s0067, Bostr.20129s0093, Bostr.20129s0206, Bostr.2021s0106, Bostr.2128s0103, Bostr.21942s0013, Bostr.22157s0005, Bostr.22252s0113, Bostr.22252s0114, Bostr.23794s0017, Bostr.23794s0185, Bostr.23794s0200, Bostr.23794s0267, Bostr.23794s0269, Bostr.23794s0270, Bostr.23794s0349, Bostr.23794s0406, Bostr.23794s0455, Bostr.23794s0474, Bostr.23794s0476, Bostr.23794s0629, Bostr.23794s0867,
Bostr.24513s0051, Bostr.24513s0140, Bostr.24513s0191, Bostr.24513s0199, Bostr.25219s0006, Bostr.25219s0029, Bostr.25219s0120, Bostr.25219s0121, Bostr.25219s0300, Bostr.25219s0301, Bostr.25219s0302, Bostr.25219s0310, Bostr.25219s0311, Bostr.25463s0103, Bostr.25463s0384, Bostr.25494s0003, Bostr.25542s0028, Bostr.25542s0045, Bostr.25542s0184, Bostr.2570s0153, Bostr.2570s0199, Bostr.25993s0256, Bostr.25993s0286, Bostr.25993s0287, Bostr.25993s0328,
Bostr.25993s0400, Bostr.25993s0433, Bostr.25993s0440, Bostr.25993s0443, Bostr.25993s0444, Bostr.25993s0497, Bostr.25993s0578, Bostr.2618s0032, Bostr.2618s0040, Bostr.26326s0030, Bostr.26326s0154, Bostr.26527s0025, Bostr.26527s0074, Bostr.26527s0135, Bostr.26527s0265, Bostr.26675s0193, Bostr.26833s0104, Bostr.26833s0155, Bostr.26833s0161, Bostr.26833s0610, Bostr.26833s0684, Bostr.26833s0861, Bostr.26833s0924, Bostr.26959s0049, Bostr.26959s0110,
Bostr.26959s0145, Bostr.26959s0321, Bostr.26959s0373, Bostr.27895s0067, Bostr.27991s0016, Bostr.27991s0041, Bostr.27991s0043, Bostr.27991s0146, Bostr.28243s0066, Bostr.28625s0279, Bostr.2902s0076, Bostr.2902s0178, Bostr.2902s0266, Bostr.2902s0394, Bostr.29044s0068, Bostr.29044s0082, Bostr.29514s0002, Bostr.29827s0200, Bostr.30275s0091, Bostr.30275s0151, Bostr.30275s0246, Bostr.30275s0258, Bostr.30275s0261, Bostr.30275s0326, Bostr.30275s0457,
Bostr.3288s0071, Bostr.3288s0121, Bostr.3288s0211, Bostr.3640s0070, Bostr.3640s0071, Bostr.3877s0017, Bostr.4485s0006, Bostr.5022s0123, Bostr.5022s0128, Bostr.6251s0015, Bostr.6251s0045, Bostr.6251s0062, Bostr.6251s0147, Bostr.6864s0051, Bostr.7128s0214, Bostr.7128s0416, Bostr.7128s0597, Bostr.7128s0598, Bostr.7128s0659, Bostr.7200s0180, Bostr.7867s0167, Bostr.7867s0240, Bostr.7867s0377, Bostr.7867s0399, Bostr.7867s0873,
Bostr.7867s1004, Bostr.7867s1152, Bostr.7867s1275, Bostr.7867s1365, Bostr.7867s1385, Bostr.7867s1447, Bostr.7867s1538, Bostr.7867s1579, Bostr.7867s1625, Bostr.7903s0032, Bostr.8819s0160, Bostr.9017s0016, Bostr.9017s0019, Bostr.9345s0043
